EMBL GEMs Thioclava atlantica 13D2W 2: Alanine and Aspartate Metabolism
Organism: Thioclava atlantica 13D2W 2
6 reactions and 8 genes.
The model file names no subsystems; reactions are grouped by the subsystem or pathway that their identifiers have in BiGG, VMH, KEGG or MetaCyc, so a group may be only a fragment of its pathway.

reaction | equation | compartment | EC | gene rule | PMID
ALAR: Alanine racemase | L-Alanine ⇌ D-Alanine | cytosol | 5.1.1.1 | WP_038146949.1 | -
DAAD: D-Amino acid dehydrogenase | D-Alanine + Flavin adenine dinucleotide oxidized + H2O → Flavin adenine dinucleotide reduced + Ammonium + Pyruvate | cytosol | 1.4.99.1 | WP_051856044.1 | -
ASNN: L-asparaginase | L-Asparagine + H2O → L-Aspartate + Ammonium | cytosol | 3.5.1.38 | WP_038144417.1 | -
ASPO1: L-aspartate oxidase | L-Aspartate + H2O + O2 → Hydrogen peroxide + Ammonium + Oxaloacetate | cytosol | 1.4.3.2 | WP_038145680.1 | -
ASPTA: Aspartate transaminase | 2-Oxoglutarate + L-Aspartate ⇌ L-Glutamate + Oxaloacetate | cytosol | 2.6.1.1 | WP_038146226.1 or WP_038147669.1 or WP_038148399.1 or WP_038148886.1 | -
ASNNpp: L-asparaginase | L-Asparagine + H2O → L-Aspartate + Ammonium | periplasm | 3.5.1.38 | WP_038144417.1 | -